L-methionine biosynthesis via de novo pathway in Sphingopyxis witflariensis

Class: Amino-acid biosynthesis. Proteins placed by automatic annotation (unreviewed entries).

Sub-pathway: L-homocysteine from O-succinyl-L-homoserine
Step 1 of 1. Genes: metZ (CDQ91_02550, A0A246K5P5)
  O-succinyl-L-homoserine + hydrogen sulfide = L-homocysteine + succinate [RHEA:27826]

Sub-pathway: L-homoserine from L-aspartate
Step 1 of 3: aspartate kinase (EC 2.7.2.4). Genes: CDQ91_18420 (A0A246JII0)
  L-aspartate + ATP = 4-phospho-L-aspartate + ADP [RHEA:23776]
Step 2 of 3: aspartate-semialdehyde dehydrogenase (EC 1.2.1.11). Genes: asd (CDQ91_17915, A0A246JJ36)
  L-aspartate 4-semialdehyde + phosphate + NADP(+) = 4-phospho-L-aspartate + NADPH + H(+) [RHEA:24284]

Sub-pathway: O-acetyl-L-homoserine from L-homoserine
Step 1 of 1: homoserine O-acetyltransferase (EC 2.3.1.31). Genes: metXA (CDQ91_15165, A0A2D0AMF1), metAA (CDQ91_15655, A0A2D0AML0)
  L-homoserine + acetyl-CoA = O-acetyl-L-homoserine + CoA [RHEA:13701]

Not placed at a step:
Other members. Genes: CDQ91_08320 (A0A246JZ63), CDQ91_05315 (A0A246K3L1)
